Pathway: Amino sugar and nucleotide sugar metabolism - Coffea arabica (coffee)
KEGG pathway carb00520
Organism: Coffea arabica (coffee) (Eukaryotes > Plants > Eudicots > Madder family)
Projected from a reference pathway through KEGG orthologs, so not all of it need apply to this organism.
Only part of this genome's gene assignments is listed here.
Class: Metabolism > Glycan biosynthesis and metabolism

UDP-GlcA biosynthesis, myo-inositol => GlcA => UDP-GlcA (module M00994, complete in this genome):
1) myo-Inositol => D-Glucuronate. Reaction R01184.
2) D-Glucuronate => D-Glucuronate 1-phosphate. ATP + D-Glucuronate <=> ADP + D-Glucuronate 1-phosphate (R01476, EC 2.7.1.43). Catalysed by glucuronokinase: 113710217, 140014266.
3) D-Glucuronate 1-phosphate <=> UDP-glucuronate. UTP + D-Glucuronate 1-phosphate <=> Diphosphate + UDP-glucuronate (R01381, EC 2.7.7.64). Catalysed by UDP-sugar pyrophosphorylase: 113713491.

UDP-GlcNAc biosynthesis, GlcNAc => UDP-GlcNAc (module M01003, complete in this genome):
1) N-Acetyl-D-glucosamine => N-Acetyl-D-glucosamine 6-phosphate. ATP + N-Acetyl-D-glucosamine <=> ADP + N-Acetyl-D-glucosamine 6-phosphate (R01201, EC 2.7.1.59). Catalysed by N-acetylglucosamine kinase: 140007611.
2) N-Acetyl-D-glucosamine 6-phosphate <=> N-Acetyl-alpha-D-glucosamine 1-phosphate (R08193, EC 5.4.2.3). Catalysed by phosphoacetylglucosamine mutase: 113719875.
3) N-Acetyl-alpha-D-glucosamine 1-phosphate => UDP-N-acetyl-alpha-D-glucosamine. Reaction R00416.

Further reactions:
D-Glucose 1-phosphate <=> UDP-glucose. UTP + D-Glucose 1-phosphate <=> Diphosphate + UDP-glucose (R00289, EC 2.7.7.64). Catalysed by UDP-sugar pyrophosphorylase: 113713491.
UDP-D-xylose <=> UDP-L-arabinose. UDP-L-arabinose <=> UDP-D-xylose (R01473, EC 5.1.3.5). Catalysed by UDP-arabinose 4-epimerase: 113710236.
D-Fructose 6-phosphate <=> D-Mannose 6-phosphate. D-Mannose 6-phosphate <=> D-Fructose 6-phosphate (R00772, EC 5.3.1.8). Catalysed by mannose-6-phosphate isomerase: 113699275.
beta-L-Arabinose 1-phosphate <=> UDP-L-arabinose. UTP + beta-L-Arabinose 1-phosphate <=> Diphosphate + UDP-L-arabinose (R03077, EC 2.7.7.64). Catalysed by UDP-sugar pyrophosphorylase: 113713491.
UDP-glucuronate <=> UDP-D-galacturonate (R01385, EC 5.1.3.6). Catalysed by UDP-glucuronate 4-epimerase: 113697250, 113703679, 113731803.
Chitin => N-Acetyl-D-glucosamine. Chitin + H2O <=> N-Acetyl-D-glucosamine + Chitin (R01206, EC 3.2.1.14). Catalysed by chitinase: 113693002; basic endochitinase B: 113702307.
Chitin => Chitobiose. Chitin + H2O <=> Chitobiose + Chitin (R02334, EC 3.2.1.14). Catalysed by chitinase: 113693002; basic endochitinase B: 113702307.
Chitobiose => N-Acetyl-D-glucosamine. Chitobiose + H2O <=> 2 N-Acetyl-D-glucosamine (R00022, EC 3.2.1.52). Catalysed by hexosaminidase: 113725526.
D-Glucose 1-phosphate <=> ADP-glucose. ATP + D-Glucose 1-phosphate <=> Diphosphate + ADP-glucose (R00948, EC 2.7.7.27). Catalysed by glucose-1-phosphate adenylyltransferase: 113690351, 113710909, 113726294, 113734093.
UDP-L-arabinose <=> UDP-L-arabinofuranose (R09009, EC 5.4.99.30). Catalysed by reversibly glycosylated polypeptide / UDP-arabinopyranose mutase: 113697895, 113708811.
alpha-D-Galactose 1-phosphate <=> UDP-alpha-D-galactose. UTP + alpha-D-Galactose 1-phosphate <=> Diphosphate + UDP-alpha-D-galactose (R00502, EC 2.7.7.64). Catalysed by UDP-sugar pyrophosphorylase: 113713491.
UDP-D-galacturonate => Pectin. n UDP-D-galacturonate <=> n UDP + Pectin (R05191, EC 2.4.1.43). Catalysed by alpha-1,4-galacturonosyltransferase: 113688464, 113715612, 113727966, 140009235.
D-Fructose => D-Fructose 6-phosphate. ATP + D-Fructose <=> ADP + D-Fructose 6-phosphate (R00760, EC 2.7.1.4). Catalysed by fructokinase: 113701166, 113724681, 113725094, 113729478, 140015620.
alpha-D-Xylose 1-phosphate <=> UDP-D-xylose. UTP + alpha-D-Xylose 1-phosphate <=> Diphosphate + UDP-D-xylose (R01471, EC 2.7.7.64). Catalysed by UDP-sugar pyrophosphorylase: 113713491.

Modules complete in this genome:
UDP-Glc biosynthesis, Glc => UDP-Glc (M00549)
UDP-GlcNAc biosynthesis, eukaryotes, Fru-6P => UDP-GlcNAc (M00892)
UDP-L-Ara biosynthesis, L-Ala => UDP-L-Ala (M00998)
UDP-Xyl/L-Ara biosynthesis, UDP-Glc => UDP-Xyl => UDP-L-Ala (M00997)
UDP-GlcA/GalA biosynthesis, UDP-Glc => UDP-GlcA => UDP-GalA (M00999)
UDP-GlcA biosynthesis, myo-inositol => GlcA => UDP-GlcA (M00994)
UDP-GlcNAc biosynthesis, GlcNAc => UDP-GlcNAc (M01003)
GDP-Man biosynthesis, Fru-6P => GDP-Man (M01000)
